Organism: Sorghum bicolor
Source: MapMan bin assignment (PLAZA 5.0)

Large ribosomal subunit proteome (29):
LOC110431438 LOC110434129 LOC8054924 LOC8056405 LOC8056875 LOC8057389 LOC8057538 LOC8059054 LOC8059374 LOC8060137 LOC8061815 LOC8064876 LOC8069333 LOC8071244 LOC8072074 LOC8073975 LOC8074547 LOC8075691 LOC8078804 LOC8079691 LOC8080817 LOC8082351 LOC8083304 LOC8084491 LOC8084888
LOC8085722 Sobic.002G148166 Sobic.003G166400 Sobic.010G052866

Small ribosomal subunit proteome (19):
LOC110436277 LOC110436562 LOC8056134 LOC8060897 LOC8063470 LOC8065677 LOC8066124 LOC8068015 LOC8073437 LOC8074048 LOC8079435 LOC8081054 LOC8083964 rps2 Sobic.001G469933 Sobic.002G044500 Sobic.003G168425 Sobic.003G173266 Sobic.005G139900

Proteins (7):
LOC8061379, LOC8082674, LOC8070789, LOC8076862, LOC8077151, LOC8068416, LOC8072460

MapMan bin: Protein biosynthesis > organelle machinery > plastidial ribosome
Identifier: 17.7.2
Parent bin: Protein biosynthesis > organelle machinery
Child terms with annotated genes: Protein biosynthesis > organelle machinery > plastidial ribosome > large ribosomal subunit proteome (29); Protein biosynthesis > organelle machinery > plastidial ribosome > small ribosomal subunit proteome (19); Protein biosynthesis > organelle machinery > plastidial ribosome > plastidial ribosome-associated proteins (7)
